# Toluene degradation - Edaphobacter paludis
KEGG pathway epl00623
Organism: Edaphobacter paludis (Prokaryotes > Bacteria > Acidobacteriota > Edaphobacter)
Genes are placed on KEGG's reference pathway by orthology. The organism may not use every step.
Only part of this genome's gene assignments is listed here.
Class: Metabolism > Xenobiotics biodegradation and metabolism

Reactions:
* 3-Chloro-2-methyldienelactone => 3-Chloro-2-methylmaleylacetate. 3-Chloro-2-methyldienelactone + H2O <=> 3-Chloro-2-methylmaleylacetate (R09220, EC 3.1.1.45). Catalysed by carboxymethylenebutenolidase: P4G45_08495.
* 2-Chloro-5-methyl-cis-dienelactone => 2-Chloro-5-methylmaleylacetate. 2-Chloro-5-methyl-cis-dienelactone + H2O <=> 2-Chloro-5-methylmaleylacetate (R09222, EC 3.1.1.45). Catalysed by carboxymethylenebutenolidase: P4G45_08495.
